Chromatin organisation > post-translational histone modification > histone deacetylation > HD1 histone deacetylase family > class-I histone deacetylase activities > SNL-HDA19 histone deacetylase complex > associated component SAP30
Asparagus officinalis, MapMan bin assignment (PLAZA 5.0)

Identifier: 12.3.2.1.1.2.4
Parent bin: Chromatin organisation > post-translational histone modification > histone deacetylation > HD1 histone deacetylase family > class-I histone deacetylase activities > SNL-HDA19 histone deacetylase complex

Genes assigned to this bin (3):
- evm.TU.AsparagusV1_03.2584.V1.1
- evm.TU.AsparagusV1_04.1842.V1.1
- evm.TU.AsparagusV1_10.1409.V1.1
